Organism: Danio rerio

Ligands in cell-cell communication lists:
Activin AB: listed by CellChatDB; ACTIVIN signalling; secreted signaling; PMID 2457849, 22991378
bmp5: listed by CellChatDB; BMP signalling; secreted signaling; KEGG: mmu04350; PMID 26893264
bmp6: listed by CellChatDB; BMP signalling; secreted signaling; KEGG: mmu04350; PMID 26893264
bmp7a: listed by CellChatDB; BMP signalling; secreted signaling; KEGG: mmu04350; PMID 26893264
bmp7b: listed by CellChatDB; BMP signalling; secreted signaling; KEGG: mmu04350; PMID 26893264
gdf10a: listed by CellChatDB; GDF signalling; secreted signaling; KEGG: mmu04350
gdf10b: listed by CellChatDB; GDF signalling; secreted signaling; KEGG: mmu04350
inhbaa: listed by CellChatDB; ACTIVIN signalling; secreted signaling; KEGG: mmu04350
inhbab: listed by CellChatDB; ACTIVIN signalling; secreted signaling; KEGG: mmu04350
inhbb: listed by CellChatDB; ACTIVIN signalling; secreted signaling; KEGG: mmu04350

Receptor: acvr1ba+acvr2ab